DUMP biosynthesis in Syntrophotalea acetylenica

Class: Pyrimidine metabolism. Proteins placed by automatic annotation (unreviewed entries).

Sub-pathway: dUMP from dCTP (dUTP route)
Step 2 of 2: dUTP diphosphatase (EC 3.6.1.23). Genes: dut (A7E75_13325, A0A1L3GIX1)
  dUTP + H2O = dUMP + diphosphate + H(+) [RHEA:10248]
